Organism: Mycobacterium lepromatosis. Proteins placed by automatic annotation (unreviewed entries).

Sub-pathway: L-threonine from L-aspartate
Step 1 of 5: aspartate kinase (EC 2.7.2.4). Genes: ask (MLPM_2323, A0A0F4ENX0)
  L-aspartate + ATP = 4-phospho-L-aspartate + ADP [RHEA:23776]
Step 2 of 5: aspartate-semialdehyde dehydrogenase (EC 1.2.1.11). Genes: asd (MLPM_2322, A0A0F4ESR7)
  L-aspartate 4-semialdehyde + phosphate + NADP(+) = 4-phospho-L-aspartate + NADPH + H(+) [RHEA:24284]
Step 3 of 5: homoserine dehydrogenase (EC 1.1.1.3). Genes: thrA (MLPM_1129, A0A0F4EQQ9)
  L-homoserine + NAD(+) = L-aspartate 4-semialdehyde + NADH + H(+) [RHEA:15757]
  L-homoserine + NADP(+) = L-aspartate 4-semialdehyde + NADPH + H(+) [RHEA:15761]
Step 4 of 5: homoserine kinase (EC 2.7.1.39). Genes: thrB (MLPM_1131, A0A0F4EQY8)
  L-homoserine + ATP = O-phospho-L-homoserine + ADP + H(+) [RHEA:13985]
Step 5 of 5: threonine synthase (EC 4.2.3.1). Genes: thrC (MLPM_1130, A0A0F4ERT8)
  O-phospho-L-homoserine + H2O = L-threonine + phosphate [RHEA:10840]

Pathway: L-threonine biosynthesis (amino-acid biosynthesis) in Mycobacterium lepromatosis.
